A KEGG organism pathway
Organism: Brevundimonas fontaquae (Prokaryotes > Bacteria > Alphaproteobacteria > Brevundimonas)
Genes are placed on KEGG's reference pathway by orthology. The organism may not use every step.
Only part of this genome's gene assignments is listed here.

Interactions and regulation (reference wiring, genes placed by orthology)
* Orthophosphate is linked to the complex of pstA + pstC (relation type not given).
* Orthophosphoric monoester is linked to the complex of phnC + phnE + phnD (relation type not given).
* Lipopolysaccharide is linked to the complex of lptB + lptG (relation type not given).
* Heme is linked to the complex of ccmA + ccmB (relation type not given).
* Maltose/Maltodextrin is linked to ugpC (relation type not given).
* Galactose oligosaccharide/Cyclomaltodextrin/Maltodextrin is linked to ugpC (relation type not given).
* Mannitol/D-Sorbitol is linked to ugpC (relation type not given).
* alpha,alpha-Trehalose/Maltose is linked to ugpC (relation type not given).

Genes
* pstC (JX001_13435): phosphate transport system permease protein [K02037]
* pstA (JX001_13430): phosphate transport system permease protein [K02038]
* phnC (JX001_00455): phosphonate transport system ATP-binding protein [K02041; EC 7.3.2.2]
* phnE (JX001_00465): phosphonate transport system permease protein [K02042]
* phnD (JX001_00460): phosphonate transport system substrate-binding protein [K02044]
* ccmA (JX001_03455): heme exporter protein A [K02193; EC 7.6.2.5]
* ccmB (JX001_03450): heme exporter protein B [K02194]
* ccmD (JX001_03440): heme exporter protein D [K02196]
* lptB (JX001_15570): lipopolysaccharide export system ATP-binding protein [K06861; EC 7.5.2.5]
* ugpC (JX001_08385): multiple sugar transport system ATP-binding protein [K10111; EC 7.5.2.-]
* lptG (JX001_11765): lipopolysaccharide export system permease protein [K11720]
* cydD (JX001_07020): ATP-binding cassette, subfamily C, bacterial CydD [K16013]

The pathway described above: ABC transporters - Brevundimonas fontaquae
KEGG pathway bfq02010
Class: Environmental Information Processing > Membrane transport
